Solute transport > carrier-mediated transport > MFS superfamily > OCT family > nicotinate transporter (NiaP)
Secale cereale, MapMan bin assignment (PLAZA 5.0)

Identifier: 24.2.2.3.1
Parent bin: Solute transport > carrier-mediated transport > MFS superfamily > OCT family

Genes assigned to this bin (8):
GWHGASIY007675, GWHGASIY010528, GWHGASIY027945, GWHGASIY028119, GWHGASIY028120, GWHGASIY030354, GWHGASIY030492, GWHGASIY030684
